Cholesterol metabolism in Lactobacillus pobuzihii E100301 KCTC 13174
Subsystem of AGORA2 Lactobacillus pobuzihii E100301 KCTC 13174, a genome-scale metabolic model of Lactobacillus pobuzihii E100301 KCTC 13174, version 2.01. It holds 4 reactions and 3 genes.
Reactions are grouped by the subsystem they have in other AGORA2 strains.

1. Dimethylallyltranstransferase, EC 2.5.1.1
   Dimethylallyl diphosphate + Isopentenyl diphosphate → Geranyl diphosphate + Diphosphate  (cytoplasm)
   Genes: unknown genes and LACPOB_RS0107575 and unknown gene

2. Geranyltranstransferase, EC 2.5.1.10
   Geranyl diphosphate + Isopentenyl diphosphate → Farnesyl diphosphate + Diphosphate  (cytoplasm)
   Genes: unknown genes and LACPOB_RS0107575

3. Farnesyltranstransferase, EC 2.5.1.29
   Farnesyl diphosphate + Isopentenyl diphosphate → 2-trans,6-trans,10-trans-geranylgeranyl diphosphate(3-) + Diphosphate  (cytoplasm)
   Genes: LACPOB_RS0109050

4. Farnesyltranstransferase (Trans, Trans, Cis-Geranylgeranyl Diphosphate-Generating), EC 2.5.1.-
   Farnesyl diphosphate + Isopentenyl diphosphate → Diphosphate + trans,trans,cis-Geranylgeranyl diphosphate  (cytoplasm)
   Genes: LACPOB_RS0106675

Genes: LACPOB_RS0107575, LACPOB_RS0109050, LACPOB_RS0106675